Serotonin biosynthesis in Rynchops niger

Class: Aromatic compound metabolism. Proteins placed by automatic annotation (unreviewed entries).

Sub-pathway: serotonin from L-tryptophan
Step 1 of 2: tryptophan 5-monooxygenase (EC 1.14.16.4). Genes: Tph2 (RYNNIG_R04844, A0A7L1JZR5), Tph1 (RYNNIG_R06769, A0A7L1K7X5)
  (6R)-L-erythro-5,6,7,8-tetrahydrobiopterin + L-tryptophan + O2 = 5-hydroxy-L-tryptophan + (4aS,6R)-4a-hydroxy-L-erythro-5,6,7,8-tetrahydrobiopterin [RHEA:16709]
